Pentose and glucuronate interconversion in Paenarthrobacter nitroguajacolicus

Class: Carbohydrate metabolism. Proteins placed by automatic annotation (unreviewed entries).

Member: glucuronate isomerase (EC 5.3.1.12). Genes: uxaC (FQP90_19475, A0A558GQW9)
  D-glucuronate = D-fructuronate [RHEA:13049]
